Pathway: Selenocompound metabolism - Chlamydia trachomatis A2497
KEGG pathway cra00450
Organism: Chlamydia trachomatis A2497 (Prokaryotes > Bacteria > Chlamydiota > Chlamydia)
Derived from the reference map by orthology, which does not show that the pathway is active here.
Class: Metabolism > Metabolism of other amino acids

Reactions
  L-Selenocysteine => L-Alanine + Hydrogen selenide. L-Selenocysteine + Reduced acceptor <=> Hydrogen selenide + L-Alanine + Acceptor (R03599, EC 4.4.1.16). Catalysed by cysteine desulfurase / selenocysteine lyase: CTO_0748.
  L-Selenomethionine => Selenomethionyl-tRNA(Met). ATP + L-Selenomethionine + tRNA(Met) <=> AMP + Diphosphate + Selenomethionyl-tRNA(Met) (R04773, EC 6.1.1.10). Catalysed by methionyl-tRNA synthetase: CTO_0034.
  Selenite => Hydrogen selenide. Hydrogen selenide + 3 NADP+ + 3 H2O <=> Selenite + 3 NADPH + 5 H+ (R03596, EC 1.8.1.9). Catalysed by thioredoxin reductase (NADPH): CTO_0105.
  Methylselenic acid => Methaneselenol. 2 NADPH + 2 H+ + Methylselenic acid <=> 2 NADP+ + 2 H2O + Methaneselenol (R09372, EC 1.8.1.9). Catalysed by thioredoxin reductase (NADPH): CTO_0105.
